CTP biosynthesis via de novo pathway in Mixta tenebrionis

Class: Pyrimidine metabolism. Proteins placed by automatic annotation (unreviewed entries).

Sub-pathway: UDP from UMP (UMPK route)
Step 1 of 1: UMP kinase (EC 2.7.4.22). Genes: pyrH (FKM52_05400, A0A506VD42)
  UMP + ATP = UDP + ADP [RHEA:24400]

Sub-pathway: CTP from UDP
Step 2 of 2: CTP synthase (glutamine hydrolyzing) (EC 6.3.4.2). Genes: pyrG (FKM52_12665, A0A506V9A5)
  UTP + L-glutamine + ATP + H2O = CTP + L-glutamate + ADP + phosphate + 2 H(+) [RHEA:26426]
  L-glutamine + H2O = L-glutamate + NH4(+) [RHEA:15889]
  UTP + NH4(+) + ATP = CTP + ADP + phosphate + 2 H(+) [RHEA:16597]
